Organism: Agrococcus carbonis. Proteins placed by automatic annotation (unreviewed entries).

Sub-pathway: FAD from FMN
Step 1 of 1: FAD synthase (EC 2.7.7.2); riboflavin kinase (EC 2.7.1.26). Genes: SAMN04489719_2378 (A0A1H1SF71)
  FMN + ATP + H(+) = FAD + diphosphate [RHEA:17237]
  riboflavin + ATP = FMN + ADP + H(+) [RHEA:14357]

Pathway: FAD biosynthesis (cofactor biosynthesis) in Agrococcus carbonis.
